L-phenylalanine degradation in Hyphomonas johnsonii MHS-2

Class: Amino-acid degradation. Proteins placed by automatic annotation (unreviewed entries).

Sub-pathway: acetoacetate and fumarate from L-phenylalanine
Step 1 of 6: phenylalanine 4-monooxygenase (EC 1.14.16.1). Genes: phhA (HJO_16520, A0A059FAF1)
  (6R)-L-erythro-5,6,7,8-tetrahydrobiopterin + L-phenylalanine + O2 = (4aS,6R)-4a-hydroxy-L-erythro-5,6,7,8-tetrahydrobiopterin + L-tyrosine [RHEA:20273]
